L-methionine biosynthesis via de novo pathway in Bradyrhizobium hipponense

Class: Amino-acid biosynthesis. Proteins placed by automatic annotation (unreviewed entries).

Sub-pathway: L-homoserine from L-aspartate
Step 1 of 3: aspartate kinase (EC 2.7.2.4). Genes: FXV83_18270 (A0A5S4YL65)
  L-aspartate + ATP = 4-phospho-L-aspartate + ADP [RHEA:23776]
Step 2 of 3: aspartate-semialdehyde dehydrogenase (EC 1.2.1.11). Genes: asd (FXV83_34220, A0A5S4YCT9), asd (FXV83_26440, A0A5S4YI02), asd (FXV83_13590, A0A5S4YQN7)
  L-aspartate 4-semialdehyde + phosphate + NADP(+) = 4-phospho-L-aspartate + NADPH + H(+) [RHEA:24284]

Sub-pathway: O-acetyl-L-homoserine from L-homoserine
Step 1 of 1: homoserine O-acetyltransferase (EC 2.3.1.31). Genes: metXA (FXV83_26705, A0A5S4YGN6)
  L-homoserine + acetyl-CoA = O-acetyl-L-homoserine + CoA [RHEA:13701]

Sub-pathway: O-succinyl-L-homoserine from L-homoserine
Step 1 of 1: homoserine O-succinyltransferase (EC 2.3.1.46). Genes: metAS (FXV83_18155, A0A5S4YLU9)
  L-homoserine + succinyl-CoA = O-succinyl-L-homoserine + CoA [RHEA:22008]

Sub-pathway: L-homocysteine from O-succinyl-L-homoserine
Step 1 of 1. Genes: metZ (FXV83_41910, A0A5S4Y8M4)
  O-succinyl-L-homoserine + hydrogen sulfide = L-homocysteine + succinate [RHEA:27826]

Sub-pathway: L-methionine from L-homocysteine (MetH route)
Step 1 of 1: methionine synthase (EC 2.1.1.13). Genes: metH (FXV83_10400, A0A5S4YSN3)
  (6S)-5-methyl-5,6,7,8-tetrahydrofolate + L-homocysteine = (6S)-5,6,7,8-tetrahydrofolate + L-methionine [RHEA:11172]

Not placed at a step:
Other members. Genes: FXV83_06280 (A0A5S4YTG9)
